DTTP biosynthesis in Didymodactylos carnosus

Class: Pyrimidine metabolism. Proteins placed by automatic annotation (unreviewed entries).

Member: thymidylate synthase (EC 2.1.1.45). Genes: GPM918_LOCUS20797 (A0A814S4R4)
  dUMP + (6R)-5,10-methylene-5,6,7,8-tetrahydrofolate = 7,8-dihydrofolate + dTMP [RHEA:12104]
Other members. Genes: GPM918_LOCUS33706 (A0A815ME04)
